Protein homeostasis > ubiquitin-proteasome system > ubiquitin-fold protein conjugation > ubiquitin conjugation (ubiquitylation) > ubiquitin-ligase E3 activities > RING-domain E3 ligase activities > E3 ubiquitin ligase (DA2)
Fragaria vesca, MapMan bin assignment (PLAZA 5.0)

Identifier: 19.2.2.1.4.3.6
Parent bin: Protein homeostasis > ubiquitin-proteasome system > ubiquitin-fold protein conjugation > ubiquitin conjugation (ubiquitylation) > ubiquitin-ligase E3 activities > RING-domain E3 ligase activities

Genes assigned to this bin (1):
- FvH4_3g16610
